DTDP-L-rhamnose biosynthesis in Rhodobacter aestuarii

Class: Carbohydrate biosynthesis. Proteins placed by automatic annotation (unreviewed entries).

Member: dTDP-4-dehydrorhamnose 3,5-epimerase (EC 5.1.3.13). Genes: SAMN05421580_10418 (A0A1N7LDI6)
  dTDP-4-dehydro-6-deoxy-alpha-D-glucose = dTDP-4-dehydro-beta-L-rhamnose [RHEA:16969]
Member: dTDP-4-dehydrorhamnose reductase (EC 1.1.1.133). Genes: SAMN05421580_10416 (A0A1N7LD88)
  dTDP-beta-L-rhamnose + NADP(+) = dTDP-4-dehydro-beta-L-rhamnose + NADPH + H(+) [RHEA:21796]
